Glutamate metabolism in Parvularcula oceani JLT2013
Subsystem of EMBL GEMs Parvularcula oceani JLT2013, a genome-scale metabolic model of Parvularcula oceani JLT2013. It holds 5 reactions and 7 genes.
The model file names no subsystems; reactions are grouped by the subsystem or pathway that their identifiers have in BiGG, VMH, KEGG or MetaCyc, so a group may be only a fragment of its pathway.

reaction | equation | compartment | EC | gene rule | PMID
Glutamine synthetase | ATP + L-Glutamate + Ammonium → ADP + L-Glutamine + H+ + Phosphate | cytosol | 6.3.1.2 | WP_031553395.1 | -
Glutaminase | L-Glutamine + H2O → L-Glutamate + Ammonium | cytosol | 6.3.5.5 | WP_031549799.1 or WP_031550393.1 or WP_051881952.1 | -
Glutamate dehydrogenase  NAD | L-Glutamate + H2O + NAD+ → 2-Oxoglutarate + H+ + NADH + Ammonium | cytosol | 1.4.1.4 | WP_031550061.1 | -
Glutamate dehydrogenase (NADP) | L-Glutamate + H2O + NADP+ ⇌ 2-Oxoglutarate + H+ + NADPH + Ammonium | cytosol | 1.4.1.4 | WP_031550061.1 | -
Glutamate synthase (NADPH) | 2-Oxoglutarate + L-Glutamine + H+ + NADPH → 2 L-Glutamate + NADP+ | cytosol | 1.4.1.13 | WP_036766487.1 and WP_081871393.1 | -